Organism: Homo sapiens

Components:
- UROS (Uroporphyrinogen-III synthase, UniProt P10746)
- STMN2 (Stathmin-2, UniProt Q93045)
- MEMO1 (Protein MEMO1, UniProt Q9Y316)

hu.MAP: huMAP3_06069.1
Evidence: machine learning method evidence used in automatic assertion (ECO:0008004)

Complex: Predicted complex MEMO1-STMN2-UROS
Complex Portal accession: CPX-20614